Organism: Brucella gallinifaecis. Proteins placed by automatic annotation (unreviewed entries).

Member: glycine hydroxymethyltransferase (EC 2.1.2.1); D-alanine 2-hydroxymethyltransferase (EC 2.1.2.7). Genes: glyA (FHY56_10115, A0A502BLV0)
  (6R)-5,10-methylene-5,6,7,8-tetrahydrofolate + glycine + H2O = (6S)-5,6,7,8-tetrahydrofolate + L-serine [RHEA:15481]
  (6R)-5,10-methylene-5,6,7,8-tetrahydrofolate + D-alanine + H2O = 2-methylserine + (6S)-5,6,7,8-tetrahydrofolate [RHEA:10064]
Member: methylenetetrahydrofolate reductase (NADH) (EC 1.5.1.54); methylenetetrahydrofolate reductase [NAD(P)H] (EC 1.5.1.20). Genes: metF (FHY56_03720, A0A502BUG7)
  (6S)-5-methyl-5,6,7,8-tetrahydrofolate + NAD(+) = (6R)-5,10-methylene-5,6,7,8-tetrahydrofolate + NADH + H(+) [RHEA:19821]
Member: methylenetetrahydrofolate dehydrogenase (NADP(+)) (EC 1.5.1.5); methenyltetrahydrofolate cyclohydrolase (EC 3.5.4.9). Genes: folD (FHY56_00290, A0A502BSQ5)
  (6R)-5,10-methylene-5,6,7,8-tetrahydrofolate + NADP(+) = (6R)-5,10-methenyltetrahydrofolate + NADPH [RHEA:22812]
  (6R)-5,10-methenyltetrahydrofolate + H2O = (6R)-10-formyltetrahydrofolate + H(+) [RHEA:23700]

Pathway: tetrahydrofolate interconversion (one-carbon metabolism) in Brucella gallinifaecis.
